Squalene and cholesterol synthesis in Streptococcus parauberis KRS 02109
Subsystem of AGORA2 Streptococcus parauberis KRS 02109, a genome-scale metabolic model of Streptococcus parauberis KRS 02109, version 2.01. It holds 7 reactions and 16 genes.

1. (2E,6E)-farnesyl-diphosphate diphosphate-lyase(alpha-farnesene-forming) (FDPDPL)
   Farnesyl diphosphate <-> alpha-Farnesene + Diphosphate  (cytosol)
   Genes: WP_003106557.1 or SPJ2_RS01965

2. Hydroxymethylglutaryl CoA reductase (ir) (HMGCOARxi), EC 1.1.1.88
   2 H+ + Hydroxymethylglutaryl-CoA + 2 NADH -> CoA + (R)-mevalonate + 2 NAD+  (cytosol)
   Genes: SPJ2_RS02240

3. Mevalonate Kinase (ATP) Cytosol (MEVK1c)
   ATP + (R)-mevalonate -> (R)-5-phosphonatomevalonate(3-) + ADP + H+  (cytosol)
   Genes: (SPJ2_RS02220 or WP_003106606.1) or (SPJ2_RS08370 or WP_003107610.1 or WP_003107634.1 or SPJ2_RS08190)

4. Phosphomevalonate Kinase, Cytosol (PMEVKc)
   (R)-5-phosphonatomevalonate(3-) + ATP -> (R)-5-Diphosphomevalonate + ADP  (cytosol)
   Genes: WP_003104029.1 or SPJ2_RS02230

5. Diphosphomevalonate Decarboxylase, Cytosol (DPMVDc)
   (R)-5-Diphosphomevalonate + ATP -> ADP + CO2 + Isopentenyl diphosphate + phosphate  (cytosol)
   Genes: WP_003104536.1 or SPJ2_RS02225

6. Isopentenyl-Diphosphate D-Isomerase (IPDDI), EC 5.3.3.2
   Isopentenyl diphosphate <-> Dimethylallyl diphosphate  (cytosol)
   Genes: SPJ2_RS02235

7. Hydroxymethylglutaryl CoA synthase (HMGCOAS), EC 2.3.3.10
   CoA + H+ + Hydroxymethylglutaryl-CoA <-> Acetoacetyl-CoA + Acetyl-CoA + H2O  (cytosol)
   Genes: SPJ2_RS02245 or WP_003104825.1